# Chromatin organisation > nucleosome remodeling > other chromatin remodeling activities > SMARCAL1-like group > chromatin remodeling factor (SMARCAL1)

Organism: Oryza sativa ssp. japonica
Source: MapMan bin assignment (PLAZA 5.0)

Genes assigned to this bin (2):
- LOC4343803 (uncharacterized LOC4343803)
- LOC4344031 (uncharacterized LOC4344031)

Identifier: 12.4.8.4.1
Parent bin: Chromatin organisation > nucleosome remodeling > other chromatin remodeling activities > SMARCAL1-like group
